Path2Models BMID000000141629: Geraniol degradation
Organism: Ralstonia solanacearum PSI07
5 reactions and 6 genes.
The model assigns no subsystems; reactions are grouped by the KEGG pathway of their KEGG reaction, so a group may be only a fragment of its pathway. Arrows are two-way because the pipeline did not curate directions.

- CoA + 5-methyl-3-oxo-4-hexenoyl-CoA <-> acetyl-CoA(4-) + 3-methylbut-2-enoyl-CoA in the intracellular. 3-methylcrotonyl-CoA:acetyl-CoA C-acyltransferase (EC 2.3.1.16), encoded by RPSI07_2893.
- CoA + 7-methyl-3-oxooct-6-enoyl-CoA OK <-> acetyl-CoA(4-) + 5-methylhex-4-enoyl-CoA in the intracellular. 7-methyl-3-oxo-6-octenoyl-CoA:acetyl-CoA C-acyltransferase (EC 2.3.1.-, 2.3.1.16), encoded by RPSI07_2893.
- FADH2 + (2E)-5-methylhexa-2,4-dienoyl-CoA <-> 5-methylhex-4-enoyl-CoA + FAD in the intracellular. R08092 (EC 1.3.99.-), encoded by RPSI07_3140.
- H2O + (2E)-5-methylhexa-2,4-dienoyl-CoA <-> 3-hydroxy-5-methylhex-4-enoyl-CoA in the intracellular. 3-hydroxy-5-methylhex-4-enoyl-CoA hydro-lyase (EC 4.2.1.-, 4.2.1.17), encoded by RPSI07_0632 or RPSI07_3106 or RPSI07_mp0572.
- 4 H(+) + acetate + 7-methyl-3-oxooct-6-enoyl-CoA OK <-> 4 H(+) + 3-hydroxy-3-(4-methylpent-3-en-1-yl)glutaryl-CoA(5-) in the intracellular. 3-hydroxy-3-(4-methylpent-3-en-1-yl)glutaryl-CoA acetate-lyase (7-methyl-3-oxooct-6-enoyl-CoA-forming) (EC 4.1.3.26, 4.1.3.4), encoded by RPSI07_3153.